# Photosynthesis > photophosphorylation > photosystem II > assembly > assembly factor (LPA2)

Organism: Zostera marina
Source: MapMan bin assignment (PLAZA 5.0)

Genes assigned to this bin (1):
- Zosma06g05270

Identifier: 1.1.1.3.2
Parent bin: Photosynthesis > photophosphorylation > photosystem II > assembly
